Pathway: Amino sugar and nucleotide sugar metabolism - Rhodophyticola porphyridii
KEGG pathway rpoh00520
Organism: Rhodophyticola porphyridii (Prokaryotes > Bacteria > Alphaproteobacteria > Rhodophyticola)
The steps and any description are KEGG's general ones. This genome's genes are matched to them by orthology.
Only part of this genome's gene assignments is listed here.
Class: Metabolism > Glycan biosynthesis and metabolism

UDP-MurNAc biosynthesis, Fru-6P => UDP-MurNAc (module M00995, complete in this genome)
1) D-Fructose 6-phosphate => D-Glucosamine 6-phosphate. Reaction R00768.
2) D-Glucosamine 6-phosphate <=> alpha-D-Glucosamine 1-phosphate. Reaction R02060.
3) alpha-D-Glucosamine 1-phosphate => N-Acetyl-alpha-D-glucosamine 1-phosphate. Acetyl-CoA + alpha-D-Glucosamine 1-phosphate <=> CoA + N-Acetyl-alpha-D-glucosamine 1-phosphate (R05332, EC 2.3.1.157). Catalysed by bifunctional UDP-N-acetylglucosamine pyrophosphorylase / glucosamine-1-phosphate N-acetyltransferase: glmU (ABWH90_03055).
4) N-Acetyl-alpha-D-glucosamine 1-phosphate => UDP-N-acetyl-alpha-D-glucosamine. UTP + N-Acetyl-alpha-D-glucosamine 1-phosphate <=> Diphosphate + UDP-N-acetyl-alpha-D-glucosamine (R00416, EC 2.7.7.23). Catalysed by bifunctional UDP-N-acetylglucosamine pyrophosphorylase / glucosamine-1-phosphate N-acetyltransferase: glmU.
5) UDP-N-acetyl-alpha-D-glucosamine => UDP-N-acetyl-3-(1-carboxyvinyl)-D-glucosamine. Phosphoenolpyruvate + UDP-N-acetyl-alpha-D-glucosamine <=> UDP-N-acetyl-3-(1-carboxyvinyl)-D-glucosamine + Orthophosphate (R00660, EC 2.5.1.7). Catalysed by UDP-N-acetylglucosamine 1-carboxyvinyltransferase: murA (ABWH90_10395).
6) UDP-N-acetyl-3-(1-carboxyvinyl)-D-glucosamine => UDP-N-acetylmuramate. UDP-N-acetylmuramate + NAD+ <=> UDP-N-acetyl-3-(1-carboxyvinyl)-D-glucosamine + NADH + H+ (R03191, EC 1.3.1.98). Catalysed by UDP-N-acetylmuramate dehydrogenase: murB (ABWH90_04150). Alternatively: UDP-N-acetylmuramate + NADP+ <=> UDP-N-acetyl-3-(1-carboxyvinyl)-D-glucosamine + NADPH + H+ (R03192, EC 1.3.1.98). Catalysed by UDP-N-acetylmuramate dehydrogenase: murB.

UDP-Glc biosynthesis, Glc => UDP-Glc (module M00549, complete in this genome)
1) alpha-D-Glucose => alpha-D-Glucose 6-phosphate. Reaction R01786 or R02189.
2) alpha-D-Glucose 6-phosphate <=> D-Glucose 1-phosphate. D-Glucose 1-phosphate <=> alpha-D-Glucose 6-phosphate (R00959, EC 5.4.2.2). Catalysed by phosphomannomutase / phosphoglucomutase: ABWH90_13985.
3) D-Glucose 1-phosphate <=> UDP-glucose. UTP + D-Glucose 1-phosphate <=> Diphosphate + UDP-glucose (R00289, EC 2.7.7.9). Catalysed by UTP--glucose-1-phosphate uridylyltransferase: galU (ABWH90_16925).

Further reactions
* UDP-D-xylose <=> UDP-L-arabinose. UDP-L-arabinose <=> UDP-D-xylose (R01473, EC 5.1.3.5). Catalysed by UDP-arabinose 4-epimerase: galE (ABWH90_11620).
* D-Mannose 6-phosphate <=> D-Mannose 1-phosphate (R01818, EC 5.4.2.8). Catalysed by phosphomannomutase / phosphoglucomutase: ABWH90_13985.
* UDP-glucose <=> UDP-alpha-D-galactose (R00291, EC 5.1.3.2). Catalysed by UDP-glucose 4-epimerase: galE (ABWH90_17545).
* N-Acetylmuramic acid 6-phosphate <=> N-Acetyl-D-glucosamine 6-phosphate. (R)-Lactate + N-Acetyl-D-glucosamine 6-phosphate <=> N-Acetylmuramic acid 6-phosphate + H2O (R08555, EC 4.2.1.126). Catalysed by N-acetylmuramic acid 6-phosphate etherase: murQ (ABWH90_07825).
* alpha-D-Glucose 6-phosphate <=> beta-D-Fructose 6-phosphate (R02740, EC 5.3.1.9). Catalysed by glucose-6-phosphate isomerase: pgi (ABWH90_08580).
* alpha-D-Glucose 6-phosphate <=> D-Fructose 6-phosphate (R13199, EC 5.3.1.9). Catalysed by glucose-6-phosphate isomerase: pgi.
* D-Glucose 1-phosphate <=> CDP-glucose. CTP + D-Glucose 1-phosphate <=> Diphosphate + CDP-glucose (R00956, EC 2.7.7.33). Catalysed by glucose-1-phosphate cytidylyltransferase: rfbF (ABWH90_05190).

Modules complete in this genome
* UDP-Glc biosynthesis, Glc => UDP-Glc (M00549)
* UDP-GlcNAc biosynthesis, prokaryotes, Fru-6P => UDP-GlcNAc (M00909)
* UDP-MurNAc biosynthesis, Fru-6P => UDP-MurNAc (M00995)
* UDP-Xyl/L-Ara biosynthesis, UDP-Glc => UDP-Xyl => UDP-L-Ala (M00997)
* GDP-Man biosynthesis, Fru-6P => GDP-Man (M01000)
